Cytoskeleton organisation > microtubular network > microtubule dynamics > microtubule growth pause state regulator (SPR2)
Carica papaya, MapMan bin assignment (PLAZA 5.0)

Identifier: 20.1.5.3
Parent bin: Cytoskeleton organisation > microtubular network > microtubule dynamics

Genes assigned to this bin (1):
- Cpa.g.sc97.34
